# Glycoside Hydrolase family GH13_17

CAZy family.
Mechanism: Retaining a
Clan: GH-H
3D Structure Status: ( β / α ) 8 barrel
Catalytic Nucleophile/Base: Asp (experimental)
Catalytic Proton Donor: Glu (experimental)
Note: New: many members have been assigned to subfamilies as described by Stam et al. (2006) Protein Eng Des Sel. 19, 555-562 (PMID: 17085431)

Activities (name, then the residues and bonds around the reacting bond, then the reactant):
EC 3.2.1.20: a-glucosidase [aDGlcp 1,X alcohol H2O
EC 3.2.1.48: sucrose a-1,2-glucosidase [aDGlcp 1,2 bDFruf] H2O
Characterized enzymes:
sucrase / α-glucosidase (S1;APS1), EC 3.2.1.20 - Acyrthosiphon pisum; GenBank ABB55878.1; UniProt Q0H3F1
sucrose α-1,2-glucosidase (AeGluc; MalI; AAEL009524-PA), EC 3.2.1.48 - Aedes aegypti; GenBank AAA29352.1; UniProt A2I874, B2LT95, P13080; PDB 8SLV
α-amylase (Aamy1), EC 3.2.1.20 - Anopheles albimanus; GenBank ADD81256.1; UniProt D4N3A2
sucrose α-1,2-glucosidase (AnGluc; Loc1281368), EC 3.2.1.48 - Anopheles gambiae; GenBank XP_320938.4; UniProt Q7PYT9
α-glucosidase / binding-toxin receptor (Agm3;AgAgm3), EC 3.2.1.20 - Anopheles gambiae G3; GenBank ABW98683.1; UniProt A9YDV2
α-glucosidase II (AciHBGase II), EC 3.2.1.48 - Apis cerana indica; GenBank AFR59339.1; UniProt J9SJ08
α-glucosidase III (AciHBGase III), EC 3.2.1.20 - Apis cerana indica; GenBank ABO27432.1; UniProt A4GVI6
α-glucosidase I (JBgI), EC 3.2.1.20 - Apis cerana japonica; GenBank BAF44218.1; UniProt A1IHL0
α-glucosidase III, EC 3.2.1.20 - Apis dorsata; GenBank ADB11049.1; UniProt D2XNP9
α-glucosidase III (Hbg3; HBG-III; Loc406131), EC 3.2.1.20 - Apis mellifera; GenBank BAA11466.1; UniProt Q17058, Q25BT6
α-glucosidase I (Hbg1; HBG-I; Loc409889), EC 3.2.1.20 - Apis mellifera; GenBank BAE86926.1; UniProt A0A8U1BZI5, Q25BT8
α-glucosidase II (Hbg2; HBG-II; Loc411257), EC 3.2.1.20 - Apis mellifera; GenBank BAE86927.1; UniProt A0A8U0WQC4, Q25BT7
sucrose hydrolase (BmSUH), EC 3.2.1.48 - Bombyx mori; GenBank BAP18683.1; UniProt A0A077JI83; PDB 6LGA, 6LGB, 6LGC, 6LGD, 6LGE, 6LGF, 6LGG, 6LGH, 6LGI
α-glucosidase / maltase 1 (Cpm1) (binary toxin-binding), EC 3.2.1.20 - Culex pipiens; GenBank AAL05443.1; UniProt Q95WY5
binary toxin receptor protein (Cqm1), EC 3.2.1.20 - Culex quinquefasciatus; GenBank ASO96882.1; UniProt A0A222C759, B0X223; PDB 6K5P
sucrose α-1,2-glucosidase (CxGluc; Loc6049882), EC 3.2.1.48 - Culex quinquefasciatus JHB; GenBank XP_001866573.2; UniProt B0XAA1
Maltosidase (PXSUH2, partial), EC 3.2.1.20 - Papilio xuthus; GenBank AYD61467.1; UniProt A0A386IRT1
Sucrose hydrolase (PxSUH1, partial), EC 3.2.1.48 - Papilio xuthus; GenBank AYD61466.1; UniProt A0A386IRS6
sucrose hydrolase (ScSuh), EC 3.2.1.48 - Samia ricini; GenBank BAP18685.1; UniProt A0A077JF78
sucrose hydrolase (TvSUH), EC 3.2.1.48 - Trilocha varians; GenBank BAP18684.1; UniProt A0A077JM77